Hypericibacter-adhaerens (paromita98/RECONSTRUCTION-OF-GENOME-SCALE-METABOLIC-MODEL): pyruvate fermentation to hexanol (engineered)
Organism: Hypericibacter adhaerens
37 reactions and 13 genes.

1. (S)-3-Hydroxybutanoyl-CoA:NAD+ oxidoreductase (rxn01451_c0), EC 1.1.1.35
   NAD + (S)-3-Hydroxybutyryl-CoA ⇌ H+ + NADH + Acetoacetyl-CoA  (cytosol)
   Genes: NZ_CP042582_1_2038860_2039690 or NZ_CP042582_1_4930486_4931340

2. Acetyl-CoA:acetyl-CoA C-acetyltransferase (rxn00178_c0), EC 2.3.1.9
   2 Acetyl-CoA ⇌ CoA + Acetoacetyl-CoA  (cytosol)
   Genes: NZ_CP042582_1_2041346_2042512 or NZ_CP042582_1_4502421_4503593 or NZ_CP042582_1_4973079_4971922 or NZ_CP042582_1_5308661_5309782 or NZ_CP042582_1_709560_708397

3. (S)-3-Hydroxybutanoyl-CoA hydro-lyase (rxn02167_c0), EC 4.2.1.55
   (S)-3-Hydroxybutyryl-CoA ⇌ H2O + Crotonyl-CoA  (cytosol)
   Genes: NZ_CP042582_1_3232088_3231441 or NZ_CP042582_1_5069390_5068545

4. (3R)-3-Hydroxybutanoyl-CoA hydro-lyase (rxn02168_c0), EC 4.2.1.55
   (R)-3-Hydroxybutanoyl-CoA ⇌ H2O + Crotonyl-CoA  (cytosol)
   Genes: NZ_CP042582_1_3232088_3231441 or NZ_CP042582_1_5069390_5068545

5. rxn03874 (rxn03874_c0), EC 4.2.1.55
   H2O + H+ + Crotonyl-CoA ⇌ 3-Hydroxybutanoyl-CoA  (cytosol)
   Genes: NZ_CP042582_1_3232088_3231441 or NZ_CP042582_1_5069390_5068545

6. (S)-3-Hydroxydodecanoyl-CoA hydro-lyase (rxn02911_c0), EC 4.2.1.17
   (S)-3-Hydroxydodecanoyl-CoA ⇌ H2O + (2E)-Dodecenoyl-CoA  (cytosol)
   Genes: NZ_CP042582_1_5863069_5863842

7. (S)-3-Hydroxyhexadecanoyl-CoA:NAD+ oxidoreductase (rxn03239_c0), EC 1.1.1.35
   NAD + (S)-3-Hydroxyhexadecanoyl-CoA ⇌ H+ + NADH + 3-Oxopalmitoyl-CoA  (cytosol)
   Genes: NZ_CP042582_1_2038860_2039690 or NZ_CP042582_1_4930486_4931340

8. (S)-3-Hydroxyhexadecanoyl-CoA hydro-lyase (rxn03240_c0), EC 4.2.1.17
   (S)-3-Hydroxyhexadecanoyl-CoA ⇌ H2O + (2E)-Hexadecenoyl-CoA  (cytosol)
   Genes: NZ_CP042582_1_5863069_5863842

9. (S)-3-Hydroxydodecanoyl-CoA:NAD+ oxidoreductase (rxn03242_c0), EC 1.1.1.35
   NAD + (S)-3-Hydroxydodecanoyl-CoA ⇌ H+ + NADH + 3-Oxododecanoyl-CoA  (cytosol)
   Genes: NZ_CP042582_1_2038860_2039690 or NZ_CP042582_1_4930486_4931340

10. (S)-Hydroxydecanoyl-CoA:NAD+ oxidoreductase (rxn03244_c0), EC 1.1.1.35
   NAD + (S)-Hydroxydecanoyl-CoA ⇌ H+ + NADH + 3-Oxodecanoyl-CoA  (cytosol)
   Genes: NZ_CP042582_1_2038860_2039690 or NZ_CP042582_1_4930486_4931340

11. (S)-Hydroxydecanoyl-CoA hydro-lyase (rxn03245_c0), EC 4.2.1.17
   (S)-Hydroxydecanoyl-CoA ⇌ H2O + (2E)-Decenoyl-CoA  (cytosol)
   Genes: NZ_CP042582_1_5863069_5863842

12. (S)-Hydroxyoctanoyl-CoA:NAD+ oxidoreductase (rxn03246_c0), EC 1.1.1.35
   NAD + (S)-Hydroxyoctanoyl-CoA ⇌ H+ + NADH + 3-Oxooctanoyl-CoA  (cytosol)
   Genes: NZ_CP042582_1_2038860_2039690 or NZ_CP042582_1_4930486_4931340

13. (S)-Hydroxyoctanoyl-CoA hydro-lyase (rxn03247_c0), EC 4.2.1.17
   (S)-Hydroxyoctanoyl-CoA ⇌ H2O + (2E)-Octenoyl-CoA  (cytosol)
   Genes: NZ_CP042582_1_5863069_5863842

14. (S)-Hydroxyhexanoyl-CoA:NAD+ oxidoreductase (rxn03249_c0), EC 1.1.1.35
   NAD + (S)-Hydroxyhexanoyl-CoA ⇌ H+ + NADH + 3-Oxohexanoyl-CoA  (cytosol)
   Genes: NZ_CP042582_1_2038860_2039690 or NZ_CP042582_1_4930486_4931340

15. butanoyl-CoA:acetyl-CoA C-butanoyltransferase (rxn00874_c0), EC 2.3.1.9, 2.3.1.16
   Acetyl-CoA + Butyryl-CoA ⇌ CoA + 3-Oxohexanoyl-CoA  (cytosol)
   Genes: NZ_CP042582_1_4502391_4503671 or NZ_CP042582_1_4973085_4971922

16. (S)-Hydroxyhexanoyl-CoA hydro-lyase (rxn03250_c0), EC 4.2.1.17
   (S)-Hydroxyhexanoyl-CoA ⇌ H2O + (2E)-Hexenoyl-CoA  (cytosol)
   Genes: NZ_CP042582_1_5863069_5863842

17. 3alpha,7alpha,24-trihydroxy-5beta-cholestanoyl-CoA:NAD+ oxidoreductase (rxn03287_c0), EC 1.1.1.35
   NAD + 3alpha,7alpha,24-Trihydroxy-5beta-cholestanoyl-CoA ⇌ H+ + NADH + 3alpha,7alpha-Dihydroxy-5beta-24-oxocholestanoyl-CoA  (cytosol)
   Genes: NZ_CP042582_1_2038860_2039690 or NZ_CP042582_1_4930486_4931340

18. 3alpha,7alpha,12alpha,24-tetrahydroxy-5beta-cholestanoyl-CoA:NAD+ oxidoreductase (rxn03289_c0), EC 1.1.1.35
   NAD + 3alpha,7alpha,12alpha,24-Tetrahydroxy-5beta-cholestanoyl-CoA ⇌ H+ + NADH + 3alpha,7alpha,12alpha-Trihydroxy-5beta-24-oxocholestanoyl-CoA  (cytosol)
   Genes: NZ_CP042582_1_2038860_2039690 or NZ_CP042582_1_4930486_4931340

19. 3alpha,7alpha,12alpha,24-tetrahydroxy-5beta-cholestanoyl-CoA:NAD+ oxidoreductase (rxn15495_c0), EC 1.1.1.35
   NAD + (24R,25R)-3alpha,7alpha,12alpha,24-Tetrahydroxy-5beta-cholestan-26- oyl-CoA ⇌ H+ + NADH + 3alpha,7alpha,12alpha-Trihydroxy-5beta-24-oxocholestanoyl-CoA  (cytosol)
   Genes: NZ_CP042582_1_2038860_2039690 or NZ_CP042582_1_4930486_4931340

20. (3S)-3-Hydroxyacyl-CoA:NAD+ oxidoreductase (rxn03860_c0), EC 1.1.1.35
   NAD + (Hydroxymethylphenyl)succinyl-CoA ⇌ H+ + NADH + Benzoylsuccinyl-CoA  (cytosol)
   Genes: NZ_CP042582_1_2038860_2039690 or NZ_CP042582_1_4930486_4931340

21. (S)-3-hydroxyacyl-CoA:NAD+ oxidoreductase (rxn04750_c0), EC 1.1.1.35
   H+ + NADH + 3-Oxoadipyl-CoA → NAD + (3S)-3-Hydroxyadipyl-CoA  (cytosol)
   Genes: NZ_CP042582_1_2038860_2039690 or NZ_CP042582_1_4930486_4931340

22. (3S)-3-Hydroxyacyl-CoA:NAD+ oxidoreductase (rxn06037_c0), EC 1.1.1.35
   NAD + (S)-3-Hydroxyacyl-CoA ⇌ H+ + NADH + 3-Oxoacyl-CoA  (cytosol)
   Genes: NZ_CP042582_1_2038860_2039690 or NZ_CP042582_1_4930486_4931340

23. (3S)-3-Hydroxyacyl-CoA hydro-lyase (rxn06216_c0), EC 4.2.1.17
   (S)-3-Hydroxyacyl-CoA ⇌ H2O + trans-2-Enoyl-CoA  (cytosol)
   Genes: NZ_CP042582_1_5863069_5863842

24. (S)-3-Hydroxytetradecanoyl-CoA:NAD+ oxidoreductase (rxn06777_c0), EC 1.1.1.35
   H+ + NADH + 3-Oxotetradecanoyl-CoA → NAD + (S)-3-Hydroxytetradecanoyl-CoA  (cytosol)
   Genes: NZ_CP042582_1_2038860_2039690 or NZ_CP042582_1_4930486_4931340

25. (S)-3-Hydroxytetradecanoyl-CoA hydro-lyase (rxn03241_c0), EC 4.2.1.17
   (S)-3-Hydroxytetradecanoyl-CoA ⇌ H2O + (2E)-Tetradecenoyl-CoA  (cytosol)
   Genes: NZ_CP042582_1_5863069_5863842

26. rxn07679 (rxn07679_c0), EC 4.2.1.17
   3-Hydroxy-OPC8-CoA ⇌ H2O + trans-2-Enoyl-OPC8-CoA  (cytosol)
   Genes: NZ_CP042582_1_5863069_5863842

27. rxn07680 (rxn07680_c0), EC 1.1.1.35
   NAD + 3-Hydroxy-OPC8-CoA ⇌ H+ + NADH + 3-Oxo-OPC8-CoA  (cytosol)
   Genes: NZ_CP042582_1_2038860_2039690 or NZ_CP042582_1_4930486_4931340

28. rxn07683 (rxn07683_c0), EC 4.2.1.17
   3-Hydroxy-OPC6-CoA ⇌ H2O + trans-2-Enoyl-OPC6-CoA  (cytosol)
   Genes: NZ_CP042582_1_5863069_5863842

29. rxn07684 (rxn07684_c0), EC 1.1.1.35
   NAD + 3-Hydroxy-OPC6-CoA ⇌ H+ + NADH + 3-Oxo-OPC6-CoA  (cytosol)
   Genes: NZ_CP042582_1_2038860_2039690 or NZ_CP042582_1_4930486_4931340

30. rxn07687 (rxn07687_c0), EC 4.2.1.17
   3-Hydroxy-OPC4-CoA ⇌ H2O + trans-2-Enoyl-OPC4-CoA  (cytosol)
   Genes: NZ_CP042582_1_5863069_5863842

31. rxn07688 (rxn07688_c0), EC 1.1.1.35
   NAD + 3-Hydroxy-OPC4-CoA ⇌ H+ + NADH + 3-Oxo-OPC4-CoA  (cytosol)
   Genes: NZ_CP042582_1_2038860_2039690 or NZ_CP042582_1_4930486_4931340

32. 3-hydroxy-5-methylhex-4-enoyl-CoA:NAD+ oxidoreductase (rxn07883_c0), EC 1.1.1.35
   NAD + 3-Hydroxy-5-methylhex-4-enoyl-CoA ⇌ H+ + NADH + 5-Methyl-3-oxo-4-hexenoyl-CoA  (cytosol)
   Genes: NZ_CP042582_1_2038860_2039690 or NZ_CP042582_1_4930486_4931340

33. 3-hydroxyacyl-CoA dehydrogenase (3-oxooctadecanoyl-CoA) (rxn08700_c0), EC 1.1.1.35
   NAD + (S)-3-Hydroxyoctadecanoyl-CoA → H+ + NADH + 3-Oxostearoyl-CoA  (cytosol)
   Genes: NZ_CP042582_1_2038860_2039690 or NZ_CP042582_1_4930486_4931340

34. 3-Hydroxy-2-methylpropanoate:NAD+ oxidoreductase (rxn15510_c0), EC 1.1.1.35
   NAD + (2R)-3-hydroxy-2-methylpropanoate ⇌ H+ + NADH + (2S)-2-methyl-3-oxopropanoate  (cytosol)
   Genes: NZ_CP042582_1_2038860_2039690 or NZ_CP042582_1_3379405_3378527 or NZ_CP042582_1_4930486_4931340

35. pyruvate ferredoxin oxidoreductase (rxn05938_c0), EC 1.2.7.1, 1.2.7.2
   H+ + CO2 + Acetyl-CoA + 2 Reducedferredoxin ⇌ Pyruvate + CoA + 2 Oxidizedferredoxin  (cytosol)

36. PDH2 (rxn10951_c0), EC 1.2.7.1, 1.2.7.2
   2 H+ + Pyruvate + CoA + FMN → CO2 + Acetyl-CoA + FMNH2  (cytosol)

37. 2-oxobutanoate:ferredoxin 2-oxidoreductase (CoA-propionylating) (rxn05940_c0), EC 1.2.7.1, 1.2.7.2
   CoA + 2-Oxobutyrate + 2 Oxidizedferredoxin → H+ + CO2 + Propionyl-CoA + 2 Reducedferredoxin  (cytosol)